Pathway: Sulfur relay system - Saccharothrix syringae
KEGG pathway ssyi04122
Organism: Saccharothrix syringae (Prokaryotes > Bacteria > Actinomycetota > Saccharothrix)
Genes are placed on KEGG's reference pathway by orthology. The organism may not use every step.
Class: Genetic Information Processing > Folding, sorting and degradation

Ubiquitin and ubiquitin-like proteins (Ubls) are signalling messengers that control many cellular functions, such as cell proliferation, apoptosis, and DNA repair. It is suggested that Ub-protein modification evolved from prokaryotic sulfurtransfer systems. Molybdenum cofactor (Moco) and thiamin are sulfur-containing cofactors whose biosynthesis includes a key sulfur transfer step that uses unique sulfur carrier proteins, MoaD and ThiS. Ubiquitin, MoaD, and ThiS are all structurally related proteins whose C-termini are activated through adenylation by homologous E1-like enzymes. s2T biosynthesis may share similar chemistry with Moco and thiamin synthesis. In Saccharomyces cerevisiae, Urm1 and Uba4 function as part of a ubl protein conjugation system, though they have sequence homology to bacterial sulfur-transfer enzymes and the ability to function in sulfur transfer.

Interactions and regulation (reference wiring, genes placed by orthology)
- Key: -> activation, -| inhibition, => induced expression, =| repressed expression, --- binding, -+- dissociation, ..> indirect effect, -/- lost interaction, ... state change.
- EKG83_40495 [iscS] -> EKG83_08530 [TST]/EKG83_45130 [TST]
- EKG83_02465 [moaD]/EKG83_05905 [moaD] --- moeZ/EKG83_21255 [moeZR]
- EKG83_02465 [moaD]/EKG83_05905 [moaD] -> EKG83_02455 [MOCS2B]
- EKG83_40495 [iscS] -> moeZ/EKG83_21255 [moeZR]

Genes
- EKG83_40495: cysteine desulfurase [K04487; EC 2.8.1.7]
- EKG83_08530: sulfurtransferase [K01011; EC 2.8.1.1, 2.8.1.2]
- EKG83_45130: sulfurtransferase [K01011; EC 2.8.1.1, 2.8.1.2]
- mnmA (EKG83_40490): tRNA 2-thiouridine(34) synthase MnmA [K00566; EC 2.8.1.13]
- EKG83_02455: molybdenum cofactor biosynthesis protein MoaE [K03635; EC 2.8.1.12]
- moaA (EKG83_02470): GTP 3',8-cyclase MoaA [K03639; EC 4.1.99.22]
- EKG83_09785: radical SAM protein [K03639; EC 4.1.99.22]
- EKG83_02465: MoaD/ThiS family protein [K03636]
- EKG83_05905: MoaD/ThiS family protein [K03636]
- moeZ (EKG83_04445): adenylyltransferase/sulfurtransferase MoeZ [K21147; EC 2.7.7.80, 2.7.7.-, 2.8.1.11, 2.8.1.-]
- EKG83_21255: hypothetical protein [K21147; EC 2.7.7.80, 2.7.7.-, 2.8.1.11, 2.8.1.-]
- moaC (EKG83_02445): cyclic pyranopterin monophosphate synthase MoaC [K03637; EC 4.6.1.17]
- thiS (EKG83_02165): sulfur carrier protein ThiS [K03154]
- EKG83_05910: cysteine synthase [K21148; EC 2.5.1.113]
- EKG83_05900: M67 family peptidase [K21140; EC 3.13.1.6]
